Organism: Setaria viridis
Source: MapMan bin assignment (PLAZA 5.0)

Cysteine desulfurase component NFS2 (1):
- LOC117850215 (cysteine desulfurase 1, chloroplastic)

Component (1):
LOC117841427

Cysteine desulfurase activator component (1):
LOC117849975

MapMan bin: Coenzyme metabolism > iron-sulfur cluster assembly machinery > plastidial SUF system > assembly phase > SUF-SE sulfur transfer complex
Identifier: 7.11.1.1.2
Parent bin: Coenzyme metabolism > iron-sulfur cluster assembly machinery > plastidial SUF system > assembly phase
Child terms with annotated genes: Coenzyme metabolism > iron-sulfur cluster assembly machinery > plastidial SUF system > assembly phase > SUF-SE sulfur transfer complex > cysteine desulfurase component NFS2 (1); Coenzyme metabolism > iron-sulfur cluster assembly machinery > plastidial SUF system > assembly phase > SUF-SE sulfur transfer complex > component SUF-E1 (1); Coenzyme metabolism > iron-sulfur cluster assembly machinery > plastidial SUF system > assembly phase > SUF-SE sulfur transfer complex > cysteine desulfurase activator component SUF-E2/3 (1)
